Organism: Elizabethkingia anophelis NUHP1, genome GCF_000495935.2 (Bacteroidota); 11 of 12 orthologous groups of one pathway present.

- ArgA, N-acetylglutamate synthase (COG1246; EC 2.3.1.1): BD94_RS05840 (WP_228050471.1, 112 aa), BD94_RS09385 (WP_024564430.1, 162 aa), BD94_RS10965 (WP_024564216.1, 320 aa), BD94_RS12200 (WP_024565579.1, 160 aa), BD94_RS13005 (WP_024565481.1, 149 aa), BD94_RS14625 (WP_024565730.1, 144 aa), BD94_RS14865 (WP_024565691.1, 309 aa), BD94_RS18365 (WP_024565583.1, 156 aa)
- ArgB, N-acetylglutamate kinase (COG0548; EC 2.7.2.8): BD94_RS19030 (WP_021347414.1, 263 aa)
- ArgC, N-acetyl-gamma-glutamylphosphate reductase (COG0002; EC 1.2.1.38): BD94_RS19045 (WP_024563963.1, 323 aa)
- ArgD, Acetylornithine aminotransferase (COG0160; EC 2.6.1.11): BD94_RS10340 (WP_021346958.1, 440 aa)
- ArgD, Acetylornithine aminotransferase (COG4992; EC 2.6.1.11;EC 2.6.1.17): BD94_RS01330 (WP_009085479.1, 411 aa), BD94_RS02220 (WP_024564697.1, 391 aa), BD94_RS19040 (WP_024563964.1, 376 aa)
- ArgE, Acetylornithine deacetylase (COG0624; EC 3.5.1.16): BD94_RS05045 (WP_024565285.1, 510 aa), BD94_RS11070 (WP_024564200.1, 462 aa), BD94_RS19025 (WP_024563966.1, 361 aa)
- CarA, Carbamoylphosphate synthase small subunit (COG0505; EC 6.3.5.5): BD94_RS10205 (WP_024564328.1, 360 aa)
- CarB, Carbamoylphosphate synthase large subunit (COG0458; EC 6.3.5.5): BD94_RS10215 (WP_021346934.1, 1060 aa)
- ArgF, Ornithine carbamoyltransferase (COG0078; EC 2.1.3.3): BD94_RS19035 (WP_024563965.1, 316 aa)
- ArgG, Argininosuccinate synthase (COG0137; EC 6.3.4.5): BD94_RS19050 (WP_024563962.1, 399 aa)
- ArgH, Argininosuccinate lyase (COG0165; EC 4.3.2.1): BD94_RS19020 (WP_009086823.1, 435 aa)
Not found in this genome: ArgJ (COG1364)

Pathway or system: Arginine biosynthesis.
